# Protein modification > acetylation > NatB N-terminal acetylase complex

Organism: Triticum turgidum
Source: MapMan bin assignment (PLAZA 5.0)

Protein modification > acetylation > NatB N-terminal acetylase complex > catalytic component NAA20 (1):
TRITD4Av1G195410

Protein modification > acetylation > NatB N-terminal acetylase complex > auxiliary component NAA25 (2):
TRITD1Av1G130220, TRITD1Bv1G125440

Identifier: 18.2.2
Parent bin: Protein modification > acetylation
Child terms with annotated genes: Protein modification > acetylation > NatB N-terminal acetylase complex > catalytic component NAA20 (1); Protein modification > acetylation > NatB N-terminal acetylase complex > auxiliary component NAA25 (2)
